MapMan bin: Cellular respiration > oxidative phosphorylation > cytochrome c > CCM cytochrome c maturation system (system I) > apocytochrome-heme assembly complex
Species: Digitaria exilis
Database: MapMan bin assignment (PLAZA 5.0)
Identifier: 2.4.4.2.3
Parent bin: Cellular respiration > oxidative phosphorylation > cytochrome c > CCM cytochrome c maturation system (system I)
Child terms with annotated genes: Cellular respiration > oxidative phosphorylation > cytochrome c > CCM cytochrome c maturation system (system I) > apocytochrome-heme assembly complex > component CcmFn (1); Cellular respiration > oxidative phosphorylation > cytochrome c > CCM cytochrome c maturation system (system I) > apocytochrome-heme assembly complex > component CcmH (3)

Cellular respiration > oxidative phosphorylation > cytochrome c > CCM cytochrome c maturation system (system I) > apocytochrome-heme assembly complex > component CcmFn (1):
- DexiUA01G0008470

Cellular respiration > oxidative phosphorylation > cytochrome c > CCM cytochrome c maturation system (system I) > apocytochrome-heme assembly complex > component CcmH (3):
- Dexi9A01G0020690
- DexiUA01G0003830
- DexiUA01G0025840
